L-rhamnose metabolism in Devosia soli

Class: Carbohydrate metabolism. Proteins placed by automatic annotation (unreviewed entries).

Member: L-rhamnose mutarotase (EC 5.1.3.32). Genes: rhaM (VW35_16745, A0A0F5L200)
  alpha-L-rhamnose = beta-L-rhamnose [RHEA:25584]
